Tricarboxylic acid cycle in Carbonactinospora thermoautotrophica

Class: Carbohydrate metabolism. Proteins placed by automatic annotation (unreviewed entries).

Sub-pathway: isocitrate from oxaloacetate
Step 1 of 2: citrate synthase (unknown stereospecificity) (EC 2.3.3.16); citrate (Si)-synthase (EC 2.3.3.1). Genes: LI90_3580 (A0A132MXI9)
  oxaloacetate + acetyl-CoA + H2O = citrate + CoA + H(+) [RHEA:16845]

Sub-pathway: succinyl-CoA from 2-oxoglutarate (dehydrogenase route)
Step 1 of 1: dihydrolipoyllysine-residue succinyltransferase (EC 2.3.1.61); oxoglutarate dehydrogenase (succinyl-transferring) (EC 1.2.4.2); 2-oxoglutarate decarboxylase (EC 4.1.1.71); 2-hydroxy-3-oxoadipate synthase (EC 2.2.1.5). Genes: LI90_1048 (A0A132MNP6)
  N(6)-[(R)-dihydrolipoyl]-L-lysyl-[protein] + succinyl-CoA = N(6)-[(R)-S(8)-succinyldihydrolipoyl]-L-lysyl-[protein] + CoA [RHEA:15213]
  N(6)-[(R)-lipoyl]-L-lysyl-[protein] + 2-oxoglutarate + H(+) = N(6)-[(R)-S(8)-succinyldihydrolipoyl]-L-lysyl-[protein] + CO2 [RHEA:12188]
  2-oxoglutarate + H(+) = succinate semialdehyde + CO2 [RHEA:10524]
  glyoxylate + 2-oxoglutarate + H(+) = 2-hydroxy-3-oxoadipate + CO2 [RHEA:14341]

Sub-pathway: succinate from succinyl-CoA (ligase route)
Step 1 of 1: succinate--CoA ligase (ADP-forming) (EC 6.2.1.5); succinate--CoA ligase (GDP-forming) (EC 6.2.1.4). Genes: sucD (LI90_3592, A0A132MXG7), sucC (LI90_3593, A0A132NGB6)
  succinate + ATP + CoA = succinyl-CoA + ADP + phosphate [RHEA:17661]
  GTP + succinate + CoA = succinyl-CoA + GDP + phosphate [RHEA:22120]

Sub-pathway: fumarate from succinate (eukaryal route)
Step 1 of 1: succinate dehydrogenase (EC 1.3.5.1). Genes: LI90_3538 (A0A132MX73)
  a quinone + succinate = fumarate + a quinol [RHEA:40523]

Sub-pathway: (S)-malate from fumarate
Step 1 of 1: fumarate hydratase (EC 4.2.1.2). Genes: fumC (LI90_865, A0A132MP87)
  (S)-malate = fumarate + H2O [RHEA:12460]

Not placed at a step:
Other members. Genes: LI90_3925 (A0A132NF45)
